Organism: Nannizzia gypsea CBS 118893. Proteins placed by automatic annotation (unreviewed entries).

Sub-pathway: thiamine diphosphate from thiamine
Step 1 of 1: thiamine diphosphokinase (EC 2.7.6.2). Genes: MGYG_02366 (E4UR78)
  thiamine + ATP = thiamine diphosphate + AMP + H(+) [RHEA:11576]

Sub-pathway: thiamine phosphate from 4-amino-2-methyl-5-diphosphomethylpyrimidine and 4-methyl-5-(2-phosphoethyl)-thiazole
Step 1 of 1: thiamine phosphate synthase (EC 2.5.1.3); hydroxyethylthiazole kinase (EC 2.7.1.50). Genes: MGYG_02201 (E4UQA6)
  2-[(2R,5Z)-2-carboxy-4-methylthiazol-5(2H)-ylidene]ethyl phosphate + 4-amino-2-methyl-5-(diphosphooxymethyl)pyrimidine + 2 H(+) = thiamine phosphate + CO2 + diphosphate [RHEA:47844]
  2-(2-carboxy-4-methylthiazol-5-yl)ethyl phosphate + 4-amino-2-methyl-5-(diphosphooxymethyl)pyrimidine + 2 H(+) = thiamine phosphate + CO2 + diphosphate [RHEA:47848]
  4-methyl-5-(2-phosphooxyethyl)-thiazole + 4-amino-2-methyl-5-(diphosphooxymethyl)pyrimidine + H(+) = thiamine phosphate + diphosphate [RHEA:22328]
  5-(2-hydroxyethyl)-4-methylthiazole + ATP = 4-methyl-5-(2-phosphooxyethyl)-thiazole + ADP + H(+) [RHEA:24212]

Not placed at a step:
Member. Genes: MGYG_05190 (E4UV60)
  N(6)-(pyridoxal phosphate)-L-lysyl-[4-amino-5-hydroxymethyl-2-methylpyrimidine phosphate synthase] + L-histidyl-[4-amino-5-hydroxymethyl-2-methylpyrimidine phosphate synthase] + 2 Fe(3+) + 4 H2O = L-lysyl-[4-amino-5-hydroxymethyl-2-methylpyrimidine phosphate synthase] + (2S)-2-amino-5-hydroxy-4-oxopentanoyl-[4-amino-5-hydroxymethyl-2-methylpyrimidine phosphate synthase] + 4-amino-2-methyl-5-(phosphooxymethyl)pyrimidine + 3-oxopropanoate + 2 Fe(2+) + 2 H(+) [RHEA:65756]

Pathway: thiamine diphosphate biosynthesis (cofactor biosynthesis) in Nannizzia gypsea CBS 118893.
